Valine, leucine and isoleucine degradation in unclassified Prevotella (metagenomic species pangenome msp_1732)
Subsystem of Gut microbiome atlas model msp_1732, a genome-scale metabolic model of unclassified Prevotella (metagenomic species pangenome msp_1732). It holds 8 reactions.
The model file names no subsystems; reactions are grouped by the subsystem or pathway that their identifiers have in BiGG, VMH, KEGG or MetaCyc, so a group may be only a fragment of its pathway.

- 2-Oxoglutarate + L-Leucine ⇌ L-Glutamate + 4MOP in the cytosol. L-Leucine:2-oxoglutarate aminotransferase (EC 2.6.1.42, 2.6.1.6, 2.6.1.67), no gene assigned.
- 2-Oxoglutarate + L-Valine ⇌ L-Glutamate + 3-Methyl-2-oxobutanoate in the cytosol. L-Valine:2-oxoglutarate aminotransferase (EC 2.6.1.42, 2.6.1.6), no gene assigned.
- 2-Oxoglutarate + L-Isoleucine ⇌ L-Glutamate + 3MOP in the cytosol. L-Isoleucine:2-oxoglutarate aminotransferase (EC 2.6.1.42), no gene assigned.
- 3-Hydroxyisovaleryl-CoA → H2O + Dimethylacryloyl-CoA in the cytosol. 3-Hydroxyisopentyl-CoA hydro-lyase (EC 4.2.1.17), no gene assigned.
- ATP + H2CO3 + Dimethylacryloyl-CoA ⇌ ADP + Phosphate + H+ + 3-Methylglutaconyl-CoA in the cytosol. 3-Methylcrotonoyl-CoA:carbon-dioxide ligase (ADP-forming) (EC 6.4.1.4), no gene assigned.
- NADH + H+ + 2-Methylacetoacetyl-CoA → NAD + 2-methyl-3-hydroxy-butyryl-CoA in the cytosol. (2S,3S)-3-hydroxy-2-methylbutanoyl-CoA:NAD+ oxidoreductase (EC 1.1.1.35, 1.1.1.178), no gene assigned.
- 2-methyl-3-hydroxy-butyryl-CoA ⇌ H2O + Tiglyl-CoA in the cytosol. (2S,3S)-3-Hydroxy-2-methylbutanoyl-CoA hydro-liase (EC 4.2.1.17), no gene assigned.
- H2O + Methacrylyl-CoA ⇌ (S)-3-Hydroxyisobutyryl-CoA in the cytosol. (S)-3-Hydroxyisobutyryl-CoA hydro-lyase (EC 4.2.1.17), no gene assigned.